Pathway: Pinene, camphor and geraniol degradation - Pandoraea sp. NE5
KEGG pathway pann00907
Organism: Pandoraea sp. NE5 (Prokaryotes > Bacteria > Betaproteobacteria > Pandoraea)
Projected from a reference pathway through KEGG orthologs, so not all of it need apply to this organism.
Class: Metabolism > Metabolism of terpenoids and polyketides

[Reactions]
* 3-Hydroxy-3-(4-methylpent-3-en-1-yl)glutaryl-CoA => 7-Methyl-3-oxo-6-octenoyl-CoA. 3-Hydroxy-3-(4-methylpent-3-en-1-yl)glutaryl-CoA <=> 7-Methyl-3-oxo-6-octenoyl-CoA + Acetate (R08090, EC 4.1.3.4). Catalysed by hydroxymethylglutaryl-CoA lyase: hmgCl (PanNE5_00180), PanNE5_09990.
* 7-Methyl-3-oxo-6-octenoyl-CoA => 5-Methylhex-4-enoyl-CoA. 7-Methyl-3-oxo-6-octenoyl-CoA + CoA <=> 5-Methylhex-4-enoyl-CoA + Acetyl-CoA (R08091, EC 2.3.1.16). Catalysed by acetyl-CoA acyltransferase: PanNE5_05990.
* (2E)-5-Methylhexa-2,4-dienoyl-CoA => 3-Hydroxy-5-methylhex-4-enoyl-CoA. (2E)-5-Methylhexa-2,4-dienoyl-CoA + H2O <=> 3-Hydroxy-5-methylhex-4-enoyl-CoA (R08093, EC 4.2.1.17). Catalysed by enoyl-CoA hydratase: paaF (PanNE5_19600).
* 5-Methyl-3-oxo-4-hexenoyl-CoA => 3-Methylcrotonyl-CoA. 5-Methyl-3-oxo-4-hexenoyl-CoA + CoA <=> 3-Methylcrotonyl-CoA + Acetyl-CoA (R08095, EC 2.3.1.16). Catalysed by acetyl-CoA acyltransferase: PanNE5_05990.
* cis-2-Methyl-5-isopropylhexa-2,5-dienoyl-CoA => 3-Hydroxy-2,6-dimethyl-5-methylene-heptanoyl-CoA. cis-2-Methyl-5-isopropylhexa-2,5-dienoyl-CoA + H2O <=> 3-Hydroxy-2,6-dimethyl-5-methylene-heptanoyl-CoA (R06411, EC 4.2.1.17). Catalysed by enoyl-CoA hydratase: paaF.
* trans-2-Methyl-5-isopropylhexa-2,5-dienoyl-CoA => 3-Hydroxy-2,6-dimethyl-5-methylene-heptanoyl-CoA. trans-2-Methyl-5-isopropylhexa-2,5-dienoyl-CoA + H2O <=> 3-Hydroxy-2,6-dimethyl-5-methylene-heptanoyl-CoA (R06412, EC 4.2.1.17). Catalysed by enoyl-CoA hydratase: paaF.
